Gluconeogenesis in Aerococcus sanguinicola

Class: Carbohydrate biosynthesis. Proteins placed by automatic annotation (unreviewed entries).

Member: fructose-bisphosphatase (EC 3.1.3.11). Genes: fbp (AWM72_08940, A0A0X8FCZ5)
  beta-D-fructose 1,6-bisphosphate + H2O = beta-D-fructose 6-phosphate + phosphate [RHEA:11064]
Member: glucose-6-phosphate isomerase (EC 5.3.1.9). Genes: pgi (AWM72_01045, A0A0X8FBE7)
  alpha-D-glucose 6-phosphate = beta-D-fructose 6-phosphate [RHEA:11816]
Member: triose-phosphate isomerase (EC 5.3.1.1). Genes: tpiA (AWM72_01685, A0A120I921)
  D-glyceraldehyde 3-phosphate = dihydroxyacetone phosphate [RHEA:18585]
